MapMan bin: Secondary metabolism > phenolics > flavonoid biosynthesis > polyketide/acetate pathway > hydroxyacyl-CoA dehydrogenase (HCD)
Species: Arabidopsis thaliana
Database: MapMan bin assignment (MapMan store resource 532)
Identifier: 9.2.2.1.2
Parent bin: Secondary metabolism > phenolics > flavonoid biosynthesis > polyketide/acetate pathway

Genes assigned to this bin (1):
- AT1G65560 (Zinc-binding dehydrogenase family protein)
